# Acarbose and validamycin biosynthesis - Candidatus Nitrospira inopinata
KEGG pathway nio00525
Organism: Candidatus Nitrospira inopinata (Prokaryotes > Bacteria > Nitrospirota > Nitrospira)
Projected from a reference pathway through KEGG orthologs, so not all of it need apply to this organism.
Class: Metabolism > Biosynthesis of other secondary metabolites

Reactions:
- D-Glucose 1-phosphate => dTDP-glucose. dTTP + D-Glucose 1-phosphate <=> Diphosphate + dTDP-glucose (R02328, EC 2.7.7.24). Catalysed by glucose-1-phosphate thymidylyltransferase: rmlA (NITINOP_3111).
- dTDP-glucose => dTDP-4-oxo-6-deoxy-D-glucose. dTDP-glucose <=> dTDP-4-oxo-6-deoxy-D-glucose + H2O (R06513, EC 4.2.1.46). Catalysed by dTDP-glucose 4,6-dehydratase: rmlB (NITINOP_3112).
